Organism: Daphnia pulex. Proteins placed by automatic annotation (unreviewed entries).

Sub-pathway: UDP-alpha-D-xylose from UDP-alpha-D-glucuronate
Step 1 of 1: UDP-glucuronate decarboxylase (EC 4.1.1.35). Genes: DAPPUDRAFT_304366 (E9GL34)
  UDP-alpha-D-glucuronate + H(+) = UDP-alpha-D-xylose + CO2 [RHEA:23916]

Pathway: UDP-alpha-D-xylose biosynthesis (nucleotide-sugar biosynthesis) in Daphnia pulex.
